Tp57577_TGAC_v2_gene8529 targets
Trifolium pratense, PlantRegMap

Method: promoter motif matches that lie in conserved elements or pass the FunTFBS conservation filter

Targets with a functional binding site (FunTFBS) (161):
Tp57577_TGAC_v2_gene26447 Tp57577_TGAC_v2_gene35586 Tp57577_TGAC_v2_gene16202 Tp57577_TGAC_v2_gene38955 Tp57577_TGAC_v2_gene21136 Tp57577_TGAC_v2_gene4055 Tp57577_TGAC_v2_gene21747 Tp57577_TGAC_v2_gene6490 Tp57577_TGAC_v2_gene10624 Tp57577_TGAC_v2_gene16812 Tp57577_TGAC_v2_gene11737 Tp57577_TGAC_v2_gene28799 Tp57577_TGAC_v2_gene3585 Tp57577_TGAC_v2_gene18161 Tp57577_TGAC_v2_gene15543 Tp57577_TGAC_v2_gene25610 Tp57577_TGAC_v2_gene25826 Tp57577_TGAC_v2_gene21243 Tp57577_TGAC_v2_gene23198 Tp57577_TGAC_v2_gene28118 Tp57577_TGAC_v2_gene37944 Tp57577_TGAC_v2_gene27824 Tp57577_TGAC_v2_gene35418 Tp57577_TGAC_v2_gene11728 Tp57577_TGAC_v2_gene4649
Tp57577_TGAC_v2_gene33867 Tp57577_TGAC_v2_gene31474 Tp57577_TGAC_v2_gene9412 Tp57577_TGAC_v2_gene32743 Tp57577_TGAC_v2_gene28537 Tp57577_TGAC_v2_gene554 Tp57577_TGAC_v2_gene23684 Tp57577_TGAC_v2_gene32636 Tp57577_TGAC_v2_gene2969 Tp57577_TGAC_v2_gene29543 Tp57577_TGAC_v2_gene22366 Tp57577_TGAC_v2_gene27919 Tp57577_TGAC_v2_gene17480 Tp57577_TGAC_v2_gene19923 Tp57577_TGAC_v2_gene32796 Tp57577_TGAC_v2_gene35411 Tp57577_TGAC_v2_gene22895 Tp57577_TGAC_v2_gene17941 Tp57577_TGAC_v2_gene15349 Tp57577_TGAC_v2_gene8618 Tp57577_TGAC_v2_gene23443 Tp57577_TGAC_v2_gene4700 Tp57577_TGAC_v2_gene15788 Tp57577_TGAC_v2_gene19407 Tp57577_TGAC_v2_gene16940
Tp57577_TGAC_v2_gene14864 Tp57577_TGAC_v2_gene15484 Tp57577_TGAC_v2_gene4144 Tp57577_TGAC_v2_gene21614 Tp57577_TGAC_v2_gene17870 Tp57577_TGAC_v2_gene17779 Tp57577_TGAC_v2_gene38339 Tp57577_TGAC_v2_gene26659 Tp57577_TGAC_v2_gene5612 Tp57577_TGAC_v2_gene3215 Tp57577_TGAC_v2_gene8732 Tp57577_TGAC_v2_gene25116 Tp57577_TGAC_v2_gene38793 Tp57577_TGAC_v2_gene6109 Tp57577_TGAC_v2_gene25089 Tp57577_TGAC_v2_gene15592 Tp57577_TGAC_v2_gene29541 Tp57577_TGAC_v2_gene11582 Tp57577_TGAC_v2_gene31610 Tp57577_TGAC_v2_gene8819 Tp57577_TGAC_v2_gene35678 Tp57577_TGAC_v2_gene31540 Tp57577_TGAC_v2_gene36963 Tp57577_TGAC_v2_gene19404 Tp57577_TGAC_v2_gene13971
Tp57577_TGAC_v2_gene33769 Tp57577_TGAC_v2_gene1215 Tp57577_TGAC_v2_gene16086 Tp57577_TGAC_v2_gene12543 Tp57577_TGAC_v2_gene1941 Tp57577_TGAC_v2_gene19498 Tp57577_TGAC_v2_gene21679 Tp57577_TGAC_v2_gene29960 Tp57577_TGAC_v2_gene19549 Tp57577_TGAC_v2_gene5555 Tp57577_TGAC_v2_gene13570 Tp57577_TGAC_v2_gene2499 Tp57577_TGAC_v2_gene24174 Tp57577_TGAC_v2_gene19422 Tp57577_TGAC_v2_gene10731 Tp57577_TGAC_v2_gene39716 Tp57577_TGAC_v2_gene26161 Tp57577_TGAC_v2_gene6029 Tp57577_TGAC_v2_gene5645 Tp57577_TGAC_v2_gene18022 Tp57577_TGAC_v2_gene5800 Tp57577_TGAC_v2_gene31608 Tp57577_TGAC_v2_gene36731 Tp57577_TGAC_v2_gene27732 Tp57577_TGAC_v2_gene28003
Tp57577_TGAC_v2_gene29468 Tp57577_TGAC_v2_gene12786 Tp57577_TGAC_v2_gene15544 Tp57577_TGAC_v2_gene5807 Tp57577_TGAC_v2_gene33648 Tp57577_TGAC_v2_gene27945 Tp57577_TGAC_v2_gene9129 Tp57577_TGAC_v2_gene2415 Tp57577_TGAC_v2_gene9778 Tp57577_TGAC_v2_gene13254 Tp57577_TGAC_v2_gene14051 Tp57577_TGAC_v2_gene30165 Tp57577_TGAC_v2_gene15265 Tp57577_TGAC_v2_gene11581 Tp57577_TGAC_v2_gene5349 Tp57577_TGAC_v2_gene16813 Tp57577_TGAC_v2_gene23806 Tp57577_TGAC_v2_gene15155 Tp57577_TGAC_v2_gene21084 Tp57577_TGAC_v2_gene5323 Tp57577_TGAC_v2_gene18552 Tp57577_TGAC_v2_gene1136 Tp57577_TGAC_v2_gene33370 Tp57577_TGAC_v2_gene12349 Tp57577_TGAC_v2_gene5570
Tp57577_TGAC_v2_gene1131 Tp57577_TGAC_v2_gene5477 Tp57577_TGAC_v2_gene29764 Tp57577_TGAC_v2_gene6913 Tp57577_TGAC_v2_gene2067 Tp57577_TGAC_v2_gene14594 Tp57577_TGAC_v2_gene38023 Tp57577_TGAC_v2_gene3240 Tp57577_TGAC_v2_gene21831 Tp57577_TGAC_v2_gene16162 Tp57577_TGAC_v2_gene19209 Tp57577_TGAC_v2_gene37153 Tp57577_TGAC_v2_gene26360 Tp57577_TGAC_v2_gene23931 Tp57577_TGAC_v2_gene34718 Tp57577_TGAC_v2_gene22400 Tp57577_TGAC_v2_gene21919 Tp57577_TGAC_v2_gene25606 Tp57577_TGAC_v2_gene31295 Tp57577_TGAC_v2_gene16662 Tp57577_TGAC_v2_gene26678 Tp57577_TGAC_v2_gene21591 Tp57577_TGAC_v2_gene33578 Tp57577_TGAC_v2_gene4137 Tp57577_TGAC_v2_gene3462
Tp57577_TGAC_v2_gene23358 Tp57577_TGAC_v2_gene21859 Tp57577_TGAC_v2_gene29748 Tp57577_TGAC_v2_gene32136 Tp57577_TGAC_v2_gene34520 Tp57577_TGAC_v2_gene31710 Tp57577_TGAC_v2_gene2755 Tp57577_TGAC_v2_gene13732 Tp57577_TGAC_v2_gene6235 Tp57577_TGAC_v2_gene26166 Tp57577_TGAC_v2_gene22806

Targets with a motif in a conserved element (324):
Tp57577_TGAC_v2_gene27276, Tp57577_TGAC_v2_gene24664, Tp57577_TGAC_v2_gene17809, Tp57577_TGAC_v2_gene20609, Tp57577_TGAC_v2_gene26979, Tp57577_TGAC_v2_gene24184, Tp57577_TGAC_v2_gene8763, Tp57577_TGAC_v2_gene10257, Tp57577_TGAC_v2_gene29990, Tp57577_TGAC_v2_gene37316, Tp57577_TGAC_v2_gene16630, Tp57577_TGAC_v2_gene16932, Tp57577_TGAC_v2_gene30395, Tp57577_TGAC_v2_gene28134, Tp57577_TGAC_v2_gene23320, Tp57577_TGAC_v2_gene39567, Tp57577_TGAC_v2_gene4673, Tp57577_TGAC_v2_gene16357, Tp57577_TGAC_v2_gene2935, Tp57577_TGAC_v2_gene10222, Tp57577_TGAC_v2_gene34145, Tp57577_TGAC_v2_gene24098, Tp57577_TGAC_v2_gene8182, Tp57577_TGAC_v2_gene11904, Tp57577_TGAC_v2_gene32351,
Tp57577_TGAC_v2_gene1779, Tp57577_TGAC_v2_gene4496, Tp57577_TGAC_v2_gene28674, Tp57577_TGAC_v2_gene28979, Tp57577_TGAC_v2_gene33425, Tp57577_TGAC_v2_gene8760, Tp57577_TGAC_v2_gene18565, Tp57577_TGAC_v2_gene26231, Tp57577_TGAC_v2_gene38018, Tp57577_TGAC_v2_gene15130, Tp57577_TGAC_v2_gene18342, Tp57577_TGAC_v2_gene37883, Tp57577_TGAC_v2_gene2551, Tp57577_TGAC_v2_gene30291, Tp57577_TGAC_v2_gene38641, Tp57577_TGAC_v2_gene37532, Tp57577_TGAC_v2_gene4749, Tp57577_TGAC_v2_gene38810, Tp57577_TGAC_v2_gene35321, Tp57577_TGAC_v2_gene28249, Tp57577_TGAC_v2_gene24723, Tp57577_TGAC_v2_gene4758, Tp57577_TGAC_v2_gene16587, Tp57577_TGAC_v2_gene12600, Tp57577_TGAC_v2_gene5927,
Tp57577_TGAC_v2_gene7801, Tp57577_TGAC_v2_gene17683, Tp57577_TGAC_v2_gene24252, Tp57577_TGAC_v2_gene16195, Tp57577_TGAC_v2_gene6145, Tp57577_TGAC_v2_gene5900, Tp57577_TGAC_v2_gene31543, Tp57577_TGAC_v2_gene8734, Tp57577_TGAC_v2_gene10244, Tp57577_TGAC_v2_gene6110, Tp57577_TGAC_v2_gene13842, Tp57577_TGAC_v2_gene39035, Tp57577_TGAC_v2_gene30290, Tp57577_TGAC_v2_gene23919, Tp57577_TGAC_v2_gene21957, Tp57577_TGAC_v2_gene18754, Tp57577_TGAC_v2_gene11493, Tp57577_TGAC_v2_gene16583, Tp57577_TGAC_v2_gene30183, Tp57577_TGAC_v2_gene13999, Tp57577_TGAC_v2_gene1778, Tp57577_TGAC_v2_gene4158, Tp57577_TGAC_v2_gene35012, Tp57577_TGAC_v2_gene28381, Tp57577_TGAC_v2_gene25869,
Tp57577_TGAC_v2_gene13064, Tp57577_TGAC_v2_gene32099, Tp57577_TGAC_v2_gene3126, Tp57577_TGAC_v2_gene1095, Tp57577_TGAC_v2_gene26645, Tp57577_TGAC_v2_gene6051, Tp57577_TGAC_v2_gene14111, Tp57577_TGAC_v2_gene15100, Tp57577_TGAC_v2_gene10682, Tp57577_TGAC_v2_gene14164, Tp57577_TGAC_v2_gene35381, Tp57577_TGAC_v2_gene3053, Tp57577_TGAC_v2_gene28995, Tp57577_TGAC_v2_gene1431, Tp57577_TGAC_v2_gene16953, Tp57577_TGAC_v2_gene5962, Tp57577_TGAC_v2_gene21357, Tp57577_TGAC_v2_gene13500, Tp57577_TGAC_v2_gene10693, Tp57577_TGAC_v2_gene31636, Tp57577_TGAC_v2_gene31759, Tp57577_TGAC_v2_gene4904, Tp57577_TGAC_v2_gene20022, Tp57577_TGAC_v2_gene4877, Tp57577_TGAC_v2_gene9601,
Tp57577_TGAC_v2_gene30700, Tp57577_TGAC_v2_gene34278, Tp57577_TGAC_v2_gene2265, Tp57577_TGAC_v2_gene20986, Tp57577_TGAC_v2_gene33406, Tp57577_TGAC_v2_gene18798, Tp57577_TGAC_v2_gene18141, Tp57577_TGAC_v2_gene11663, Tp57577_TGAC_v2_gene17008, Tp57577_TGAC_v2_gene6603, Tp57577_TGAC_v2_gene30560, Tp57577_TGAC_v2_gene32863, Tp57577_TGAC_v2_gene10770, Tp57577_TGAC_v2_gene2962, Tp57577_TGAC_v2_gene6823, Tp57577_TGAC_v2_gene23748, Tp57577_TGAC_v2_gene14267, Tp57577_TGAC_v2_gene1102, Tp57577_TGAC_v2_gene23075, Tp57577_TGAC_v2_gene14192, Tp57577_TGAC_v2_gene14814, Tp57577_TGAC_v2_gene35468, Tp57577_TGAC_v2_gene31181, Tp57577_TGAC_v2_gene34075, Tp57577_TGAC_v2_gene7990,
Tp57577_TGAC_v2_gene14026, Tp57577_TGAC_v2_gene37503, Tp57577_TGAC_v2_gene24944, Tp57577_TGAC_v2_gene36362, Tp57577_TGAC_v2_gene17228, Tp57577_TGAC_v2_gene29200, Tp57577_TGAC_v2_gene23670, Tp57577_TGAC_v2_gene24194, Tp57577_TGAC_v2_gene11838, Tp57577_TGAC_v2_gene6515, Tp57577_TGAC_v2_gene18695, Tp57577_TGAC_v2_gene32504, Tp57577_TGAC_v2_gene32672, Tp57577_TGAC_v2_gene6119, Tp57577_TGAC_v2_gene38895, Tp57577_TGAC_v2_gene38755, Tp57577_TGAC_v2_gene38108, Tp57577_TGAC_v2_gene37615, Tp57577_TGAC_v2_gene4083, Tp57577_TGAC_v2_gene28435, Tp57577_TGAC_v2_gene21603, Tp57577_TGAC_v2_gene38409, Tp57577_TGAC_v2_gene22468, Tp57577_TGAC_v2_gene27764, Tp57577_TGAC_v2_gene24075,
Tp57577_TGAC_v2_gene20288, Tp57577_TGAC_v2_gene11942, Tp57577_TGAC_v2_gene5955, Tp57577_TGAC_v2_gene5760, Tp57577_TGAC_v2_gene36760, Tp57577_TGAC_v2_gene6815, Tp57577_TGAC_v2_gene9704, Tp57577_TGAC_v2_gene10359, Tp57577_TGAC_v2_gene8880, Tp57577_TGAC_v2_gene4282, Tp57577_TGAC_v2_gene17429, Tp57577_TGAC_v2_gene11257, Tp57577_TGAC_v2_gene14128, Tp57577_TGAC_v2_gene32121, Tp57577_TGAC_v2_gene13698, Tp57577_TGAC_v2_gene32110, Tp57577_TGAC_v2_gene32703, Tp57577_TGAC_v2_gene25035, Tp57577_TGAC_v2_gene22093, Tp57577_TGAC_v2_gene23918, Tp57577_TGAC_v2_gene28166, Tp57577_TGAC_v2_gene25967, Tp57577_TGAC_v2_gene27335, Tp57577_TGAC_v2_gene6747, Tp57577_TGAC_v2_gene36175,
Tp57577_TGAC_v2_gene25069, Tp57577_TGAC_v2_gene37744, Tp57577_TGAC_v2_gene4381, Tp57577_TGAC_v2_gene2687, Tp57577_TGAC_v2_gene12082, Tp57577_TGAC_v2_gene6328, Tp57577_TGAC_v2_gene19546, Tp57577_TGAC_v2_gene20144, Tp57577_TGAC_v2_gene11275, Tp57577_TGAC_v2_gene4931, Tp57577_TGAC_v2_gene36037, Tp57577_TGAC_v2_gene6532, Tp57577_TGAC_v2_gene28155, Tp57577_TGAC_v2_gene32979, Tp57577_TGAC_v2_gene29648, Tp57577_TGAC_v2_gene30007, Tp57577_TGAC_v2_gene6953, Tp57577_TGAC_v2_gene27331, Tp57577_TGAC_v2_gene24257, Tp57577_TGAC_v2_gene18237, Tp57577_TGAC_v2_gene27754, Tp57577_TGAC_v2_gene33615, Tp57577_TGAC_v2_gene28552, Tp57577_TGAC_v2_gene4761, Tp57577_TGAC_v2_gene9721,
Tp57577_TGAC_v2_gene24931, Tp57577_TGAC_v2_gene21362, Tp57577_TGAC_v2_gene21579, Tp57577_TGAC_v2_gene2785, Tp57577_TGAC_v2_gene20987, Tp57577_TGAC_v2_gene24435, Tp57577_TGAC_v2_gene3109, Tp57577_TGAC_v2_gene19999, Tp57577_TGAC_v2_gene23131, Tp57577_TGAC_v2_gene38086, Tp57577_TGAC_v2_gene30353, Tp57577_TGAC_v2_gene30736, Tp57577_TGAC_v2_gene37778, Tp57577_TGAC_v2_gene23752, Tp57577_TGAC_v2_gene4672, Tp57577_TGAC_v2_gene28738, Tp57577_TGAC_v2_gene1065, Tp57577_TGAC_v2_gene16259, Tp57577_TGAC_v2_gene8725, Tp57577_TGAC_v2_gene11885, Tp57577_TGAC_v2_gene39243, Tp57577_TGAC_v2_gene33386, Tp57577_TGAC_v2_gene8747, Tp57577_TGAC_v2_gene11693, Tp57577_TGAC_v2_gene22884,
Tp57577_TGAC_v2_gene9348, Tp57577_TGAC_v2_gene29351, Tp57577_TGAC_v2_gene34134, Tp57577_TGAC_v2_gene15566, Tp57577_TGAC_v2_gene11676, Tp57577_TGAC_v2_gene10489, Tp57577_TGAC_v2_gene1629, Tp57577_TGAC_v2_gene18590, Tp57577_TGAC_v2_gene31311, Tp57577_TGAC_v2_gene8906, Tp57577_TGAC_v2_gene4031, Tp57577_TGAC_v2_gene6971, Tp57577_TGAC_v2_gene9116, Tp57577_TGAC_v2_gene14254, Tp57577_TGAC_v2_gene6610, Tp57577_TGAC_v2_gene11641, Tp57577_TGAC_v2_gene17261, Tp57577_TGAC_v2_gene15486, Tp57577_TGAC_v2_gene14681, Tp57577_TGAC_v2_gene9264, Tp57577_TGAC_v2_gene11799, Tp57577_TGAC_v2_gene22851, Tp57577_TGAC_v2_gene12403, Tp57577_TGAC_v2_gene1418, Tp57577_TGAC_v2_gene30520,
Tp57577_TGAC_v2_gene1008, Tp57577_TGAC_v2_gene36647, Tp57577_TGAC_v2_gene3042, Tp57577_TGAC_v2_gene20170, Tp57577_TGAC_v2_gene37408, Tp57577_TGAC_v2_gene37174, Tp57577_TGAC_v2_gene31637, Tp57577_TGAC_v2_gene12969, Tp57577_TGAC_v2_gene792, Tp57577_TGAC_v2_gene38155, Tp57577_TGAC_v2_gene21384, Tp57577_TGAC_v2_gene10935, Tp57577_TGAC_v2_gene32848, Tp57577_TGAC_v2_gene3765, Tp57577_TGAC_v2_gene32534, Tp57577_TGAC_v2_gene23555, Tp57577_TGAC_v2_gene29706, Tp57577_TGAC_v2_gene25015, Tp57577_TGAC_v2_gene1544, Tp57577_TGAC_v2_gene26919, Tp57577_TGAC_v2_gene6677, Tp57577_TGAC_v2_gene18132, Tp57577_TGAC_v2_gene26413, Tp57577_TGAC_v2_gene14707, Tp57577_TGAC_v2_gene22289,
Tp57577_TGAC_v2_gene1551, Tp57577_TGAC_v2_gene30285, Tp57577_TGAC_v2_gene1944, Tp57577_TGAC_v2_gene28535, Tp57577_TGAC_v2_gene21163, Tp57577_TGAC_v2_gene31594, Tp57577_TGAC_v2_gene21336, Tp57577_TGAC_v2_gene30543, Tp57577_TGAC_v2_gene33315, Tp57577_TGAC_v2_gene10072, Tp57577_TGAC_v2_gene17259, Tp57577_TGAC_v2_gene13150, Tp57577_TGAC_v2_gene26239, Tp57577_TGAC_v2_gene15840, Tp57577_TGAC_v2_gene1855, Tp57577_TGAC_v2_gene26276, Tp57577_TGAC_v2_gene5717, Tp57577_TGAC_v2_gene6973, Tp57577_TGAC_v2_gene24003, Tp57577_TGAC_v2_gene1922, Tp57577_TGAC_v2_gene7598, Tp57577_TGAC_v2_gene27813, Tp57577_TGAC_v2_gene35960, Tp57577_TGAC_v2_gene30859, Tp57577_TGAC_v2_gene35202,
Tp57577_TGAC_v2_gene6909, Tp57577_TGAC_v2_gene33135, Tp57577_TGAC_v2_gene16176, Tp57577_TGAC_v2_gene2629, Tp57577_TGAC_v2_gene39572, Tp57577_TGAC_v2_gene18719, Tp57577_TGAC_v2_gene18113, Tp57577_TGAC_v2_gene34112, Tp57577_TGAC_v2_gene37496, Tp57577_TGAC_v2_gene31183, Tp57577_TGAC_v2_gene37139, Tp57577_TGAC_v2_gene4797, Tp57577_TGAC_v2_gene7627, Tp57577_TGAC_v2_gene28247, Tp57577_TGAC_v2_gene32694, Tp57577_TGAC_v2_gene6017, Tp57577_TGAC_v2_gene5042, Tp57577_TGAC_v2_gene10571, Tp57577_TGAC_v2_gene26295, Tp57577_TGAC_v2_gene21287, Tp57577_TGAC_v2_gene13248, Tp57577_TGAC_v2_gene16214, Tp57577_TGAC_v2_gene11536, Tp57577_TGAC_v2_gene28536
